Lipoprotein biosynthesis (signal peptide cleavage) in Ralstonia insidiosa

Class: Protein modification. Proteins placed by automatic annotation (unreviewed entries).

Other members. Genes: lspA (A9Y76_10405, A0A191ZXR3), lspA (A9Y76_13150, A0A191ZZ80), lspA (A9Y76_27720, A0A192A805)
